Guanine degradation in Chelatococcus composti

Class: Purine metabolism. Proteins placed by automatic annotation (unreviewed entries).

Sub-pathway: xanthine from guanine
Step 1 of 1: guanine deaminase (EC 3.5.4.3). Genes: HNQ73_001059 (A0A841K4M7)
  guanine + H2O + H(+) = xanthine + NH4(+) [RHEA:14665]
